Biotin metabolism - Pseudotamlana carrageenivorans
KEGG pathway taj00780
Organism: Pseudotamlana carrageenivorans (Prokaryotes > Bacteria > Bacteroidota > Pseudotamlana)
Projected from a reference pathway through KEGG orthologs, so not all of it need apply to this organism.
Class: Metabolism > Metabolism of cofactors and vitamins

## Biotin biosynthesis, pimeloyl-ACP/CoA => biotin (module M00123, complete in this genome)
Step 1: Pimeloyl-[acyl-carrier protein] => 8-Amino-7-oxononanoate. Pimeloyl-[acyl-carrier protein] + L-Alanine <=> 8-Amino-7-oxononanoate + Acyl-carrier protein + CO2 (R10124, EC 2.3.1.47). Catalysed by 8-amino-7-oxononanoate synthase: C1A40_07750.
Step 2: New starting compound: Pimeloyl-CoA => 8-Amino-7-oxononanoate. Pimeloyl-CoA + L-Alanine <=> 8-Amino-7-oxononanoate + CoA + CO2 (R03210, EC 2.3.1.47). Catalysed by 8-amino-7-oxononanoate synthase: C1A40_07750.
Step 3: 8-Amino-7-oxononanoate => 7,8-Diaminononanoate. S-Adenosyl-L-methionine + 8-Amino-7-oxononanoate <=> S-Adenosyl-4-methylthio-2-oxobutanoate + 7,8-Diaminononanoate (R03231, EC 2.6.1.62). Catalysed by adenosylmethionine---8-amino-7-oxononanoate aminotransferase: bioA (C1A40_07735).
Step 4: 7,8-Diaminononanoate => Dethiobiotin. ATP + 7,8-Diaminononanoate + CO2 <=> ADP + Orthophosphate + Dethiobiotin (R03182, EC 6.3.3.3). Catalysed by dethiobiotin synthetase: bioD (C1A40_07740).
Step 5: Dethiobiotin => Biotin. Dethiobiotin + Sulfur donor + 2 S-Adenosyl-L-methionine + 2 e- + 2 H+ <=> Biotin + 2 L-Methionine + 2 5'-Deoxyadenosine (R01078, EC 2.8.1.6). Catalysed by biotin synthase: bioB (C1A40_07725).

## Pimeloyl-ACP biosynthesis, BioC-BioH pathway, malonyl-ACP => pimeloyl-ACP (module M00572, partly present)
Step 1: Malonyl-[acyl-carrier protein] => Malonyl-[acp] methyl ester. Reaction R09543. No gene is listed for this step.
Step 2: Malonyl-[acp] methyl ester => 3-Ketoglutaryl-[acp] methyl ester. Malonyl-[acp] methyl ester + Malonyl-[acyl-carrier protein] <=> 3-Ketoglutaryl-[acp] methyl ester + CO2 + Acyl-carrier protein (R10115, EC 2.3.1.179, 2.3.1.41). Catalysed by 3-oxoacyl-[acyl-carrier-protein] synthase I: C1A40_07470, C1A40_11195; 3-oxoacyl-[acyl-carrier-protein] synthase II: fabF (C1A40_07650), C1A40_11210.
Step 3: 3-Ketoglutaryl-[acp] methyl ester => 3-Hydroxyglutaryl-[acp] methyl ester. 3-Ketoglutaryl-[acp] methyl ester + NADPH + H+ <=> 3-Hydroxyglutaryl-[acp] methyl ester + NADP+ (R10116, EC 1.1.1.100). Catalysed by 3-oxoacyl-[acyl-carrier protein] reductase: C1A40_02565, C1A40_07475, fabG (C1A40_15645).
Step 4: 3-Hydroxyglutaryl-[acp] methyl ester => Enoylglutaryl-[acp] methyl ester. 3-Hydroxyglutaryl-[acp] methyl ester <=> Enoylglutaryl-[acp] methyl ester + H2O (R10117, EC 4.2.1.59). Catalysed by 3-hydroxyacyl-[acyl-carrier-protein] dehydratase: C1A40_11235.
Step 5: Enoylglutaryl-[acp] methyl ester => Glutaryl-[acp] methyl ester. Enoylglutaryl-[acp] methyl ester + NADPH + H+ <=> Glutaryl-[acp] methyl ester + NADP+ (R10118, EC 1.3.1.10). Catalysed by enoyl-[acyl-carrier protein] reductase I: C1A40_17955.
Step 6: Glutaryl-[acp] methyl ester => 3-Ketopimeloyl-[acp] methyl ester. Glutaryl-[acp] methyl ester + Malonyl-[acyl-carrier protein] <=> 3-Ketopimeloyl-[acp] methyl ester + CO2 + Acyl-carrier protein (R10119, EC 2.3.1.179, 2.3.1.41). Catalysed by 3-oxoacyl-[acyl-carrier-protein] synthase I: C1A40_07470, C1A40_11195; 3-oxoacyl-[acyl-carrier-protein] synthase II: fabF, C1A40_11210.
Step 7: 3-Ketopimeloyl-[acp] methyl ester => 3-Hydroxypimeloyl-[acp] methyl ester. 3-Ketopimeloyl-[acp] methyl ester + NADPH + H+ <=> 3-Hydroxypimeloyl-[acp] methyl ester + NADP+ (R10120, EC 1.1.1.100). Catalysed by 3-oxoacyl-[acyl-carrier protein] reductase: C1A40_02565, C1A40_07475, fabG.
Step 8: 3-Hydroxypimeloyl-[acp] methyl ester => Enoylpimeloyl-[acp] methyl ester. 3-Hydroxypimeloyl-[acp] methyl ester <=> Enoylpimeloyl-[acp] methyl ester + H2O (R10121, EC 4.2.1.59). Catalysed by 3-hydroxyacyl-[acyl-carrier-protein] dehydratase: C1A40_11235.
Step 9: Enoylpimeloyl-[acp] methyl ester => Pimeloyl-[acyl-carrier protein] methyl ester. Enoylpimeloyl-[acp] methyl ester + NADPH + H+ <=> Pimeloyl-[acyl-carrier protein] methyl ester + NADP+ (R10122, EC 1.3.1.10). Catalysed by enoyl-[acyl-carrier protein] reductase I: C1A40_17955.
Step 10: Pimeloyl-[acyl-carrier protein] methyl ester => Pimeloyl-[acyl-carrier protein]. Reaction R09725. No gene is listed for this step.

## Further reactions
  8-Amino-7-(carboxyamino)nonanoate => Dethiobiotin. 8-Amino-7-(carboxyamino)nonanoate + ATP <=> Dethiobiotin + ADP + Orthophosphate (R12934, EC 6.3.3.3). Catalysed by dethiobiotin synthetase: bioD.
  Biotin => Biotinyl-5'-AMP. ATP + Biotin <=> Diphosphate + Biotinyl-5'-AMP (R01074, EC 6.3.4.15). Catalysed by BirA family transcriptional regulator, biotin operon repressor / biotin---[acetyl-CoA-carboxylase] ligase: C1A40_10225.
  Biotinyl-5'-AMP => Holo-[carboxylase]. Biotinyl-5'-AMP + Apo-[carboxylase] <=> AMP + Holo-[carboxylase] (R05145, EC 6.3.4.15). Catalysed by BirA family transcriptional regulator, biotin operon repressor / biotin---[acetyl-CoA-carboxylase] ligase: C1A40_10225.

## Modules complete in this genome
  Biotin biosynthesis, pimeloyl-ACP/CoA => biotin (M00123)
